A KEGG organism pathway
Organism: Natrialbaceae archaeon AArc-T1-2 (Prokaryotes > Archaea > Methanobacteriota > Natrarchaeobaculum)
Derived from the reference map by orthology, which does not show that the pathway is active here.

## Genes
  QQ977_08220: DHH family phosphoesterase [K07462; EC 3.1.-.-]
  QQ977_06350: single-stranded DNA binding protein [K07466]

This pathway is Homologous recombination - Natrialbaceae archaeon AArc-T1-2.
KEGG pathway nara03440
Class: Genetic Information Processing > Replication and repair
